AGORA2 Atopobium minutum 10063974: Pyrimidine synthesis
Organism: Atopobium minutum 10063974
7 reactions and 10 genes.

1. aspartate carbamoyltransferase (ASPCT), EC 2.1.3.2
   L-aspartate + Carbamoyl phosphate => N-Carbamoyl-L-aspartate + proton + hydrogenphosphate  (cytosol)
   Genes: 997872.3.802_5.peg
   Rhea 20016; KEGG R01397; MetaNetX MNXR96080

2. Dihydroorotase (DHORTS), EC 3.5.2.3
   (S)-dihydroorotate + Water <=> N-Carbamoyl-L-aspartate + proton  (cytosol)
   Genes: 997872.3.803_6.peg
   Rhea 24299; KEGG R01993; MetaNetX MNXR97428

3. Fumarate dependent DHORD (DHORDfum), EC 1.3.98.1
   (S)-dihydroorotate + Fumarate => Orotate + Succinate  (cytosol)
   Genes: 997872.3.804_8.peg or 997872.3.805_9.peg

4. Orotidine-5-phosphate pyrophosphate phosphoribosyltransferase (OROTPT), EC 2.4.2.10
   Orotate + 5-Phospho-alpha-D-ribose 1-diphosphate => Orotidine 5-phosphate + Diphosphate  (cytosol)
   Genes: 997872.3.1240_13.peg
   MetaNetX MNXR69599

5. Orotidine-5-Phosphate Decarboxylase (OMPDC), EC 4.1.1.23
   proton + Orotidine 5-phosphate => Carbon dioxide + UMP  (cytosol)
   Genes: 997872.3.806_14.peg
   Rhea 11599; KEGG R00965; MetaNetX MNXR102190

6. thymidine kinase GTPThymidine (TMDK2), EC 2.7.1.21
   GTP + Thymidine => dTMP + GDP + proton  (cytosol)

7. yUMP synthetase (YUMPS), EC 4.2.1.70
   alpha-D-Ribose 5-phosphate + uracil <=> Water + Pseudouridine 5-phosphate  (cytosol)
   Genes: (g.32451.CDS.665 and g.32451.CDS.345) or (g.32451.CDS.892 and unknown genes and g.32451.CDS.698 and unknown gene)
   MetaNetX MNXR70083

Genes: 997872.3.802_5.peg, 997872.3.804_8.peg, 997872.3.805_9.peg, 997872.3.803_6.peg, 997872.3.806_14.peg, 997872.3.1240_13.peg, g.32451.CDS.665, g.32451.CDS.345, g.32451.CDS.892, g.32451.CDS.698